Pathway: Glyoxylate and dicarboxylate metabolism - Affinundibacterium cyanobacteriorum
KEGG pathway ucy00630
Organism: Affinundibacterium cyanobacteriorum (Prokaryotes > Bacteria > Betaproteobacteria > Affinundibacterium)
Derived from the reference map by orthology, which does not show that the pathway is active here.
Only part of this genome's gene assignments is listed here.
Class: Metabolism > Carbohydrate metabolism

[Glyoxylate cycle (module M00012, complete in this genome)]
Step 1: Acetyl-CoA + Oxaloacetate <=> Citrate. Citrate + CoA <=> Acetyl-CoA + H2O + Oxaloacetate (R00351, EC 2.3.3.1, 2.3.3.5). Catalysed by citrate synthase: gltA (RF679_09760); 2-methylcitrate synthase: prpC (RF679_05500).
Step 2: Citrate <=> cis-Aconitate. Citrate <=> cis-Aconitate + H2O (R01325, EC 4.2.1.3). Catalysed by aconitate hydratase A / 2-methylisocitrate dehydratase: acnA (RF679_09810).
Step 3: cis-Aconitate <=> Isocitrate. Isocitrate <=> cis-Aconitate + H2O (R01900, EC 4.2.1.3). Catalysed by aconitate hydratase A / 2-methylisocitrate dehydratase: acnA.
Step 4: Isocitrate => Glyoxylate. Isocitrate <=> Succinate + Glyoxylate (R00479, EC 4.1.3.1). Catalysed by isocitrate/methylisocitrate lyase: aceA (RF679_10190).
Step 5: Acetyl-CoA + Glyoxylate <=> (S)-Malate. (S)-Malate + CoA <=> Acetyl-CoA + H2O + Glyoxylate (R00472, EC 2.3.3.9). Catalysed by malate synthase: aceB (RF679_10930).
Step 6: (S)-Malate <=> Oxaloacetate. Reaction R00342.

[Further reactions]
Glycolate + Oxygen <=> Glyoxylate + Hydrogen peroxide (R00475, EC 1.1.3.15). Catalysed by glycolate dehydrogenase FAD-binding subunit: glcE (RF679_14510); glycolate dehydrogenase iron-sulfur subunit: glcF (RF679_14505).
Glycine => L-Serine. 5,10-Methylenetetrahydrofolate + Glycine + H2O <=> Tetrahydrofolate + L-Serine (R00945, EC 2.1.2.1). Catalysed by glycine hydroxymethyltransferase: glyA (RF679_14085).
Glycine => Ammonia. Glycine + Tetrahydrofolate + NAD+ <=> 5,10-Methylenetetrahydrofolate + Ammonia + CO2 + NADH + H+ (R01221, EC 1.4.1.27). Catalysed by glycine cleavage system P protein (glycine dehydrogenase): gcvP (RF679_11225); dihydrolipoyl dehydrogenase: lpdA (RF679_07605), lpdA (RF679_09740), lpdA (RF679_16840); glycine cleavage system T protein (aminomethyltransferase): gcvT (RF679_11235); glycine cleavage system H protein: gcvH (RF679_11230).
Formate <=> CO2. Formate + NAD+ <=> H+ + CO2 + NADH (R00519, EC 1.17.1.9). Catalysed by formate dehydrogenase major subunit: fdhF (RF679_03345); formate dehydrogenase iron-sulfur subunit: RF679_03350.
Glycolate => Glyoxylate. Glycolate + Acceptor <=> Glyoxylate + Reduced acceptor (R00476, EC 1.1.99.14). Catalysed by glycolate dehydrogenase FAD-binding subunit: glcE; glycolate dehydrogenase iron-sulfur subunit: glcF.
Acetate => Acetyl-CoA. ATP + Acetate + CoA <=> AMP + Diphosphate + Acetyl-CoA (R00235, EC 6.2.1.1). Catalysed by acetyl-CoA synthetase: acs (RF679_07680).
4-Hydroxy-2-oxoglutarate <=> Pyruvate + Glyoxylate (R00470, EC 4.1.3.42). Catalysed by 2-dehydro-3-deoxyphosphogluconate aldolase / (4S)-4-hydroxy-2-oxoglutarate aldolase: eda (RF679_06705).
N-Formylderivatives => Formate. N-Formyl-L-glutamate + H2O <=> Formate + L-Glutamate (R00525, EC 3.5.1.68). Catalysed by N-formylglutamate deformylase: hutG (RF679_03640).
N-Formylderivatives => Formate. 10-Formyltetrahydrofolate + H2O <=> Formate + Tetrahydrofolate (R00944, EC 3.5.1.10). Catalysed by formyltetrahydrofolate deformylase: purU (RF679_06940).

[Modules complete in this genome]
Glyoxylate cycle (M00012)
Glycine cleavage system (M00621)
